Organism: Plasmodiophora brassicae. Proteins placed by automatic annotation (unreviewed entries).

Sub-pathway: (S)-3-hydroxy-3-methylglutaryl-CoA from 3-isovaleryl-CoA
Step 2 of 3: methylcrotonoyl-CoA carboxylase (EC 6.4.1.4). Genes: PBRA_001772 (A0A0G4IZE6)
  3-methylbut-2-enoyl-CoA + hydrogencarbonate + ATP = 3-methyl-(2E)-glutaconyl-CoA + ADP + phosphate + H(+) [RHEA:13589]

Pathway: L-leucine degradation (amino-acid degradation) in Plasmodiophora brassicae.
